HDAC6 interactions in the central nervous system (part 2 of 2)
Equus caballus pathway, WikiPathways WP5426
This pathway was inferred from Homo sapiens pathway WP5426.gpml (WP5426_r136865) with a 91.0% conversion rate.
Classified as: regulatory pathway pertinent to the brain

- HDAC6 is linked to HTT (These data strongly suggest a role for HDAC6 in autophagic clearance of aggregated Htt. These data suggest that HDAC6-dependent retrograde transport on microtubules is used by cells to increase the efficiency and selectivity of autophagic degradation.; PMID 16192271)
- HDAC6 is linked to MAP1B (HDAC6 suppresses axon regeneration by inhibiting ringer and futsch. NOTE:futch is an alias for MAP1B.; PMID 31919191)
- HDAC6 is linked to ISG15 (Here, we show that the C-terminal LRLRGG of ISG15 interacts with the binder of ubiquitin zinc finger (BUZ) domain of histone deacetylase 6 (HDAC6). Interferon-stimulated gene 15 (ISG15) and ISG15-linked proteins can associate with members of the selective autophagic process, histone deacetylase 6 (HDAC6) and SQSTM1/p62.; PMID 25429107)
- HDAC6 is linked to ARID3A (HDAC6 suppresses axon regeneration by inhibiting ringer and futsch. NOTE: ringer is an alias for [human] ARID3A.; PMID 31919191)
- HDAC9 binds HDAC6 (This study identifies a novel interaction of HDAC9 with HDAC6 in GnRH neuronal cells. Co-immunoprecipitation demonstrated a novel interaction of HDAC9 selectively with the Class IIb HDAC6. HDAC9 interacted with HDAC6 through its second catalytic domain.; PMID 25873389)
- TPPP -| HDAC6 (notwithstanding piggy-back binding of HDAC6 or SIRT2 to the TPPP/p25-associated tubulin was established. NOTE: p25 is an alias for TPPP.; PMID 25257800)
- HDAC11 binds HDAC6 (cells and the human promonocytic cell line THP.1 demonstrated that endogenous HDAC6 coimmunoprecipitated with HDAC11 (Fig. 2A). Similarly, endogenous HDAC11 was coimmunoprecipitated by anti-HDAC6 antibody in primary peritoneal macrophages (Fig. 2B). Co-expression of HDAC11, a class IV HDAC and HDAC6 interacting partner. [from the second reference]: Here we report that another HDAC, HDAC6, primarily a cytoplasmic protein, associates with HDAC11 and modulates the expression of IL-10 as a transcriptional activator. To our knowledge, this is the first demonstration of two different HDACs being recruited to the same gene promoter to dictate divergent transcriptional responses.; PMID 24747960, 21170301)
- SEPTIN7 binds HDAC6 (The physical interaction between septins and HDAC6 is consistent in three distinct biochemical assays; first, co-immunoprecipitation of native SEPT7 and HDAC6 from extracts of cerebrocortical neurons; second, co-immunoprecipitation of SEPT7 and HDAC6 co-expressed in nonneural cells; and finally,beads-capture assay with a pure recombinant SEPT7/6/2 complex and HDAC6. SEPT7 facilitates HDAC6/acetylated a-tubulin interactiond that septins/HDAC6-mediated deacetylation of microtubules is the common mechanism that couples septins and the dynamic growth of microtubules, shared by the dendrites and axons of sprouting neurons.; PMID 24113571)
- SMAD2 => SMAD2 {P} (inhibited by HDAC6; PMID 26150340)
- AURKA:NEDD9 complex modifies HDAC6 {P} (Because it was shown that AurA activates HDAC6, our data suggest that ceramide-mediated sequestration of aPKC sustains ciliogenesis by preventing aPKCcat-to-AurA-to-HDAC6 activation. Inhibition of aPKC, AurA, or a downstream target of AurA, HDAC6, restores ciliogenesis in ceramide-depleted cells. Of importance, addition of exogenous C24:1 ceramide reestablishes membrane association of aPKC, restores primary cilia, and accelerates neural process formation. Taken together, these results suggest that ceramide prevents activation of HDAC6 by cytosolic aPKC and AurA, which promotes acetylation of tubulin in primary cilia and, potentially, neural processes. This is the first report on the critical role of ceramide generated by nSMase2 in stem cell ciliogenesis and differentiation. ***from the third reference*** First, prometastatic scaffolding protein HEF1 and AurA kinase at the basal body of cilia in the renal epithelial cells phosphorylates HDAC6, in which the serum growth factor-induced activation of a HEF1-AurA complex allows AurA to phosphorylate and activate HDAC6, which destabilizes the ciliary axoneme by deacetylating tubulin. NOTE:HEF1 is a synonym for NEDD9.; PMID 24694597, 17604723, 23181831)
- CK2 holoenzyme (CSNK2B:CSNK2A2 complex) catalyses HDAC6 {P} (Both epidermal growth factor receptor(EGFR) [13] and casein kinase 2 (CK2) [14] regulate HDAC6 activity by phosphorylation, leading to changes in cellular acetylated tubulin levels. -------[Reference for the interaction of fHDAC6 with both CK2 isomers(a nd b)]:------- To verify the association of HDAC6 with CK2, we performed a pull-down assay using two recombinant proteins (GST–HDAC6 and CK2 holoenzyme) and individual subunit proteins (Fig. 2C, top). Only CK2 holoenzyme was found to be associated with HDAC6, whereas CK2α and CK2β alone failed to precipitate with HDAC6, indicating that the CK2 holoenzyme associates with HDAC6. Note: There are several homologous for CK2 in NCBI.The selection of CSNK2A1 and CSNK2B are based on the antibody used in the original paper(PubMed 21486957).Accoring to the article, "CK2 holoenzyme was found to be associated with HDAC6, whereas CK2α and CK2β alone failed to precipitate with HDAC6, indicating that the CK2 holoenzyme associates with HDAC6".; PMID 21486957, 25860570, 24086678)
- GRK2 catalyses HDAC6 {P} (We identify G protein-coupled receptor kinase 2 (GRK2) as a key novel stimulator of HDAC6. GRK2, which levels inversely correlate with the extent of α-tubulin acetylation in epithelial cells and fibroblasts, directly associates with and phosphorylates HDAC6 to stimulate α-tubulin deacetylase activity. Remarkably, phosphorylation of GRK2 itself at S670 specifically potentiates its ability to regulate HDAC6; PMID 30270813, 22193721)
- GSK3A catalyses HDAC6 {P} (Both GSK3a and GSK3b co-immunoprecipitated with HDAC6.These findings suggest multiple regulatory interactions between HDAC6 and GSK3, including potential direct interactions that is indicated by their co-immunoprecipitation (Fig. 5A), that have context-specific functional outcomes on the actions of HDAC6 and GSK3.; PMID 22022450)
- GSK3B catalyses HDAC6 {P} (GSK3b was found to co-localize with HDAC6 in hippocampal neurons, and inhibition of GSK3b resulted in decreased binding of antibody to phosphoserine-22, a potential GSK3b phosphorylation site in HDAC6.. We also provide evidence that GSK3b may directly regulate HDAC6. [From the second reference]:Ketamine enhanced the direct interaction of GSK-3 with HDAC6.Co-IP of GSK-3 and HDAC6 in the vehicle and ketamine-treated SPNs showed that ketamine treatment enhanced the direct interaction.; PMID 20520769, 36414713)
- PRKCZ catalyses HDAC6 {P} (We also show that specific phosphorylation of HDAC6 by PKCζ increases HDAC6 deacetylase activity resulting in reduced acetylated tubulin levels. It also suggests that PKCζ phosphorylation sites are predominantly in the conserved DD1 and DD2 catalytic regions of HDAC6. However, PKCz phosphorylated both serine and threonine residue(s) in DD1 while also phosphorylating predominantly serine residue(s) in DD2 (Fig 2A). Our data demonstrate that HDAC6 is not only present in a protein complex with PKCζ but can also be phosphorylated by PKCζ. NOTE:atipical protein kinase C has two memebrs , one of which is PKCz.; PMID 25860570)
- EGFR catalyses HDAC6 {P} (Both epidermal growth factor receptor(EGFR) [13] and casein kinase 2 (CK2) [14] regulate HDAC6 activity by phosphorylation, leading to changes in cellular acetylated tubulin levels.; PMID 24086678)
- (SGK3, SGK1) is linked to HDAC6 (These results suggest that HDAC6 is required for the acute stress-induced upregulation of SGK1/3. [From the second reference]:These results reveal opposing interactions between HDAC6 and GSK3 in regulating tolerance, and indicate that shifting the balance between these two opposing forces on inflammatory tolerance can obliterate or enhance tolerance to LPS in astrocytes.; PMID 22331421, 22022450)
- VHL binds HDAC6 (The interaction between endogenous VHL and HDAC6 in retinal tissues from control and OIR mice was examined by immunoprecipitation and immunoblotting. Our data also demonstrate that the continuous increase in the HDAC6 level results from the persistent activation of ASK1 in response to oxygen changes; ASK1-mediated phosphorylation of HDAC6 blocks its degradation via the ubiquitin-proteasome pathway. The regulation of HDAC6 by VHL is reminiscent of its action in the control of hypoxia inducible factor-1α (HIF-1α). Under normoxic conditions, oxygen-dependent prolyl hydroxylation of HIF-1α promotes its interaction with VHL, leading to the ubiquitination and proteasomal degradation of HIF-1α; by contrast, under hypoxia, the above ubiquitin-dependent proteolysis of HIF-1α does not occur, resulting in its stabilization (Ivan et al., 2001, Jaakkola et al., 2001).; PMID 32275885)
- MAPK1 catalyses HDAC6 {P} (As shown in Fig. 6A, endogenous HDAC6 and ERK1/2 interact in both the nuclear and cytoplasmic fractions. In addition, HDAC6(1–503) and HDAC6(448–840) but not HDAC6(840–1215) interact with ERK1/2 (Fig. 6, B and C), suggesting that ERK1/2 could bind to HDAC6 N-terminal catalytic domain 1 (DAC1) or domain 2 (DAC2) independently. As shown in Fig. 8B, depletion of either ERK2 or ERK1 reduced the levels of HDAC6 Ser-1035 phosphorylation approximately to 50% compared with the control. Depletion of both ERK2 and ERK1 additively reduced the phosphorylation levels of HDAC6 Ser-1035 to 28% compared with the control. These results suggest that both ERK1 and ERK2 are involved in HDAC6 Ser-1035 phosphorylation. Consistent with Fig. 8A, knockdown of both ERK1 and ERK2 significantly increased acetylated α-tubulin level compared with the control, indicating that reduction of HDAC6 Ser-1035 Note:ERK2 is a synonym for human MAPK1.; PMID 24089523)
- MAPK3 catalyses HDAC6 {P} (HDAC6 is phosphorylated by ERK1 in vitro at Thr-1031 and Ser-1035. Note:ERK1 is a homologous for huamn MAPK3.; PMID 24089523)
- G3BP1 is linked to HDAC6 (HDAC6 appears to colocalize and interact with Ras-GAP SH3 domain-binding protein (G3BP), an SG marker, indicating that HDAC6 might contribute to SG formation; PMID 18079183)
- PARK7 is linked to HDAC6 (K63-linked polyubiquitination targets misfolded DJ-1 to aggresomes via binding to HDAC6. In cell culture, the association of HDAC6 with polyubiquitinated mutant DJ-1, a protein involved in an early onset form of PD, promoted the formation of aggresomes containing DJ-1 upon proteasome inhibition [88]. This study further demonstrates that HDAC6 preferentially binds K63-linked polyubiquitinated DJ-1 in vivo. DJ-1 ubiquitination recruits HDAC6, which facilitates the transport of DJ-1 to the MTOC, forming the inclusion body. NOTE:dj-1 is a synonym for PARK7; PMID 17846173)
- MAP3K5 catalyses HDAC6 {P} (ASK1 Interacts with and Phosphorylates HDAC6. We identified ASK1, a serine/threonine kinase of the mitogen-activated protein kinase kinase kinase family (Takeda et al., 2008), as an HDAC6-interacting protein (Figures 3A and 3B). Additional immunoprecipitation experiments confirmed that ASK1 interacted with HDAC6 in retinal lysates (Figure 3C). ASK1 Is Activated in Response to Oxygen Changes, Resulting in HDAC6 Phosphorylation. NOTE: ASK1 is a synonym for MAP3K5.; PMID 32275885)
- MAPRE1 is linked to HDAC6 (In cultured neurons, HDAC6 is enriched at the distal ends of axons where it interacts with end-binding protein-1 (EB-1) and Arp1, both accumulating at growing tips of microtubules. Note:EB-1 is a alias for MAPRE1.; PMID 22372633, 19737819)
- ACTR1A is linked to HDAC6 (In cultured neurons, HDAC6 is enriched at the distal ends of axons where it interacts with end-binding protein-1 (EB-1) and Arp1, both accumulating at growing tips of microtubules. Note:ARP1 is an alias for ACTR1A.; PMID 22372633)
- SHH is linked to HDAC6 (Indeed, we demonstrated the existence of a crosstalk between these two signaling pathways, as the overexpression of the Hh ligand shh also elicited the upregulation of hdac6. [From the second reference]:In summary, we conclude that HDAC6 positively regulates Hh signaling, potentially at two levels: first, at the receptor level (PTCH1/SMO), and second, at a downstream point in the cascade at the level of the transcription factors. [From the third reference]:Inhibiting HDAC6 inactivated the transcription of SHH signaling pathway components.Our data demonstrated that inhibition of HDAC6 in GSCs inactivated Gli1, then downregulated SHH pathway transcriptional targets including Ptch1, Ptch2, anti-apoptosis protein XIAP and stem cell regulator C-myc, but the cell cycle correlated protein Cyclin D1 was not controlled by Gli1 inactivation.; PMID 36982845, 25552369, 29222038)
- MAP1LC3A is linked to HDAC6 (HDAC6 mediates the recruiment of LC3 to aggresome. These data demonstrate that HDAC6 protein and HDAC6 catalytic function is required for transport of LC3 to the aggresomes. Note:LC3 is an alias for MAP1LC3A name.; PMID 16192271)
- KALRN binds HDAC6 (PMID 23284848)
- ELP3 is linked to HDAC6 (Genetic Interactions between HDAC6 and Elp3 Regulate BRP Acetylation and Rescue Defects in TDP-43 Pathogenic MutantExpressing Animals.; PMID 28178513, 24981865)
- DYNC1I2 is linked to HDAC6 (We demonstrate that HDAC6 has the capacity to bind both polyubiquitinated misfolded proteins and dynein motors, thereby acting to recruit misfolded protein cargo to dynein motors for transport to aggresomes. NOTE: There is a large family of Dynein motor proteins. The selected member here is DYNC1I2. The selection was made based on the material and method section of the original article referring to the anti-dyenin antibody (α-dynein (70.1, Sigma) which is raised against dynein intermediate chain family.According to NCBI there is only one member of the dynein family that represents intermediate chain.; PMID 14675537)

Gene products (116): MYH9, TUBA4A, BIRC5, VIM, VCP, TAT, MAP1B, GSK3A, NR3C1, MYD88, HDAC4, SHH, HSPA8, KALRN, HSPA4, ITIH4, PTK2B, MAP3K5, SEPTIN7, SNCA, ATP13A2, POU5F1, ARID3A, OPTN, PARK7, MAPRE1, MIIP, ACTR1A, PXN, TWIST1, CYBB, STUB1, ATXN3, HDAC6, BDNF, APOE, BBIP1, MAPT, HDAC11, ERG, HDAC9, SQSTM1, TRIM50, UBD, G3BP1, TPPP, PRKCE, SMAD2, PROM1, RAD23B, AKT1, CFTR, ISG15, EP300, SOD1, GRK2, GSK3B, PRKCZ, EGFR, AURKA, MAPK3, MAPK1, SIRT2, CDC20, HSP90AA1, HSF1, CTNNB1, ELP1, MAPK8, EP400, KAT5, APC, RAC1, DLG4, DLG2, SNCAIP, HTT, ELP3, PPP1CA, SGK3, SGK1, MAP1LC3A, NEDD9, CSNK2B, DCTN1, GRIA2, GRIA1, TARDBP, FUS, DYNC1I2, CSNK2A2, MDH1, NDUFV1, MIF, RHOT1, CNOT6, SP1, FOXP3, CCDC141, HIF1A, PRKN, GARS1, HSPB1, CTTN, XRCC6, PRDX1, PRDX2, DNAJA1, TUBB, TUBB3, LOC100051901, LOC100065732, SMAD7, BAX, VHL, BCL2

Small molecules: Velvet Antler Polypeptides (VAP), Donepezil, Oligomycin A, Sevoflurane, Methylmercury (MeHg)

Diagram labels: (De)acetylation activity; HDAC6 in complex with other proteins; Regulators of HDAC6; Aggresome-autophagy; Legend; Phosphorylation of HDAC6; Interact / bind (directional interaction); Stimulate / induce; Inhibit / reduce; Interact/Bind (non-directional interaction); Functional interactions: regulate, modulate control, associate, mediate, co-localize; Phosphorylation; Label; Chemical compound; RNA
Notes on components:
- ATXN3: Burnett et al. also found that ataxin-3 interacts with HDAC6 and dynein motor
- GSK3B: GSK3b was found to co-localize with HDAC6 in hippocampal neurons, and inhibition of GSK3b resulted in decreased binding of antibody to phosphoserine-22, a potential GSK3b phosphorylation site in HDAC6.. We also provide evidence that GSK3b may directly regulate HDAC6.
- AURKA: AurA phosphorylates HDAC6 to activate
- CSNK2B: To verify the association of HDAC6 with CK2, we performed a pull-down assay using two recombinant proteins (GST–HDAC6 and CK2 holoenzyme) and individual subunit proteins (Fig. 2C, top). Only CK2 holoenzyme was found to be associated with HDAC6, whereas CK2α and CK2β alone failed to precipitate with HDAC6, indicating that the CK2 holoenzyme associates with HDAC6
- CSNK2A2: To verify the association of HDAC6 with CK2, we performed a pull-down assay using two recombinant proteins (GST–HDAC6 and CK2 holoenzyme) and individual subunit proteins (Fig. 2C, top). Only CK2 holoenzyme was found to be associated with HDAC6, whereas CK2α and CK2β alone failed to precipitate with HDAC6, indicating that the CK2 holoenzyme associates with HDAC6
- GARS1: Interestingly, pulldown experiments showed that HDAC6 can co-immunoprecipitate with HSPB1 (CMT2E) (Zhang et al., 2007), but also with GlyRS (CMT2D)
- DNAJA1: Proteomic identification and functional characterization of MYH9, Hsc70, and DNAJA1 as novel substrates of HDAC6 deacetylase activity
- SMAD7: Silencing HDAC6 increased SMAD7 protein expression
Literature for components:
- PROM1: PMID 23084749
References:
- Iwata A et al. (2005) HDAC6 and microtubules are required for autophagic degradation of aggregated huntingtin. J Biol Chem. PMID 16192271
- Jian W et al. (2017) Inhibition of HDAC6 increases acetylation of peroxiredoxin1/2 and ameliorates 6-OHDA induced dopaminergic injury. Neurosci Lett. PMID 28823893
- Pezzotta A et al. (2023) Combined Inhibition of Hedgehog and HDAC6: In Vitro and In Vivo Studies Reveal a New Role for Lysosomal Stress in Reducing Glioblastoma Cell Viability. Int J Mol Sci. PMID 36982845
- Watanabe Y et al. (2014) Dendrite development regulated by the schizophrenia-associated gene FEZ1 involves the ubiquitin proteasome system. Cell Rep. PMID 24726361
- Kawaguchi Y et al. (2003) The deacetylase HDAC6 regulates aggresome formation and cell viability in response to misfolded protein stress. Cell. PMID 14675537
- Trzeciakiewicz H et al. (2020) An HDAC6-dependent surveillance mechanism suppresses tau-mediated neurodegeneration and cognitive decline. Nat Commun. PMID 33139698
- Williams KA et al. (2013) Extracellular signal-regulated kinase (ERK) phosphorylates histone deacetylase 6 (HDAC6) at serine 1035 to stimulate cell migration. J Biol Chem. PMID 24089523
- Perez M et al. (2009) Tau--an inhibitor of deacetylase HDAC6 function. J Neurochem. PMID 19457097
- Chen Y et al. (2019) OCT4B-190 protects against ischemic stroke by modulating GSK-3β/HDAC6. Exp Neurol. PMID 30981804
- Gao YS et al. (2007) Histone deacetylase 6 regulates growth factor-induced actin remodeling and endocytosis. Mol Cell Biol. PMID 17938201
- Chen PB et al. (2013) Hdac6 regulates Tip60-p400 function in stem cells. Elife. PMID 24302573
- Wu AC et al. (2022) HDAC6 involves in regulating the lncRNA-microRNA-mRNA network to promote the proliferation of glioblastoma cells. J Exp Clin Cancer Res. PMID 35109908
- Hu JX et al. (2022) Macrophage migration inhibitory factor (MIF) acetylation protects neurons from ischemic injury. Cell Death Dis. PMID 35585040
- Kalinski AL et al. (2019) Deacetylation of Miro1 by HDAC6 blocks mitochondrial transport and mediates axon growth inhibition. J Cell Biol. PMID 31068376
- Nakashima H et al. (2015) Interferon-stimulated gene 15 (ISG15) and ISG15-linked proteins can associate with members of the selective autophagic process, histone deacetylase 6 (HDAC6) and SQSTM1/p62. J Biol Chem. PMID 25429107
- Kim JY et al. (2020) Cortactin deacetylation by HDAC6 and SIRT2 regulates neuronal migration and dendrite morphogenesis during cerebral cortex development. Mol Brain. PMID 32711564
- Yang WB et al. (2020) Increased activation of HDAC1/2/6 and Sp1 underlies therapeutic resistance and tumor growth in glioblastoma. Neuro Oncol. PMID 32328646
- Li S et al. (2015) Histone deacetylase 6 promotes growth of glioblastoma through inhibition of SMAD2 signaling. Tumour Biol. PMID 26150340
- Kalveram B et al. (2008) The ubiquitin-like modifier FAT10 interacts with HDAC6 and localizes to aggresomes under proteasome inhibition. J Cell Sci. PMID 19033385
- Cheng F et al. (2014) Divergent roles of histone deacetylase 6 (HDAC6) and histone deacetylase 11 (HDAC11) on the transcriptional regulation of IL10 in antigen presenting cells. Mol Immunol. PMID 24747960
- Go S et al. (2021) DNA methyltransferase- and histone deacetylase-mediated epigenetic alterations induced by low-level methylmercury exposure disrupt neuronal development. Arch Toxicol. PMID 33454822
- Salian-Mehta S et al. (2015) Novel Interaction of Class IIb Histone Deacetylase 6 (HDAC6) with Class IIa HDAC9 Controls Gonadotropin Releasing Hormone (GnRH) Neuronal Cell Survival and Movement. J Biol Chem. PMID 25873389
- Du Y et al. (2015) aPKC phosphorylation of HDAC6 results in increased deacetylation activity. PLoS One. PMID 25860570
- Falkenberg KJ et al. (2014) Histone deacetylases and their inhibitors in cancer, neurological diseases and immune disorders. Nat Rev Drug Discov. PMID 25131830
- Miskiewicz K et al. (2014) HDAC6 is a Bruchpilot deacetylase that facilitates neurotransmitter release. Cell Rep. PMID 24981865
- Vargas EJM et al. (2020) The microtubule regulator ringer functions downstream from the RNA repair/splicing pathway to promote axon regeneration. Genes Dev. PMID 31919191
- Burnett BG et al. (2005) The polyglutamine neurodegenerative protein ataxin 3 regulates aggresome formation. Proc Natl Acad Sci U S A. PMID 15767577
- Li X et al. (2022) Ketamine impairs growth cone and synaptogenesis in human GABAergic projection neurons via GSK-3β and HDAC6 signaling. Mol Psychiatry. PMID 36414713
- Jiang Q et al. (2008) Direct binding with histone deacetylase 6 mediates the reversible recruitment of parkin to the centrosome. J Neurosci. PMID 19036992
- Tsai YC et al. (2012) The Guanine nucleotide exchange factor kalirin-7 is a novel synphilin-1 interacting protein and modifies synphilin-1 aggregate transport and formation. PLoS One. PMID 23284848
- Smith AST et al. (2022) HDAC6 Inhibition Corrects Electrophysiological and Axonal Transport Deficits in a Human Stem Cell-Based Model of Charcot-Marie-Tooth Disease (Type 2D). Adv Biol (Weinh). PMID 34958183
- Sferra R et al. (2017) The possible prognostic role of histone deacetylase and transforming growth factor β/Smad signaling in high grade gliomas treated by radio-chemotherapy: a preliminary immunohistochemical study. Eur J Histochem. PMID 28735518
- Kim SH et al. (2010) Amyotrophic lateral sclerosis-associated proteins TDP-43 and FUS/TLS function in a common biochemical complex to co-regulate HDAC6 mRNA. J Biol Chem. PMID 20720006
- Zilberman Y et al. (2009) Regulation of microtubule dynamics by inhibition of the tubulin deacetylase HDAC6. J Cell Sci. PMID 19737819
- Espallergues J et al. (2012) HDAC6 regulates glucocorticoid receptor signaling in serotonin pathways with critical impact on stress resilience. J Neurosci. PMID 22457490
- Loktev AV et al. (2008) A BBSome subunit links ciliogenesis, microtubule stability, and acetylation. Dev Cell. PMID 19081074
- Benoy V et al. (2018) HDAC6 is a therapeutic target in mutant GARS-induced Charcot-Marie-Tooth disease. Brain. PMID 29415205
- Wenzel ED et al. (2019) Histone deacetylase 6 inhibition rescues axonal transport impairments and prevents the neurotoxicity of HIV-1 envelope protein gp120. Cell Death Dis. PMID 31515470
- d'Ydewalle C et al. (2012) HDAC6 at the Intersection of Neuroprotection and Neurodegeneration. Traffic. PMID 22372633
- Subramanian C et al. (2011) HDAC6 deacetylates Ku70 and regulates Ku70-Bax binding in neuroblastoma. Neoplasia. PMID 21847364
- Simonsson M et al. (2005) The balance between acetylation and deacetylation controls Smad7 stability. J Biol Chem. PMID 15831498
- Naftelberg S et al. (2016) Phosphatidylserine Ameliorates Neurodegenerative Symptoms and Enhances Axonal Transport in a Mouse Model of Familial Dysautonomia. PLoS Genet. PMID 27997532
- Mangas-Sanjuan V et al. (2015) Tubulin acetylation promoting potency and absorption efficacy of deacetylase inhibitors. Br J Pharmacol. PMID 25257800
- Lee JB et al. (2012) Histone deacetylase 6 gates the synaptic action of acute stress in prefrontal cortex. J Physiol. PMID 22331421
- Beier UH et al. (2012) Histone deacetylases 6 and 9 and sirtuin-1 control Foxp3+ regulatory T cell function through shared and isoform-specific mechanisms. Sci Signal. PMID 22715468
- Liesz A et al. (2013) Boosting regulatory T cells limits neuroinflammation in permanent cortical stroke. J Neurosci. PMID 24174668
- Lee S et al. (2020) The Role of HDAC6 in TDP-43-Induced Neurotoxicity and UPS Impairment. Front Cell Dev Biol. PMID 33282865
- Li G et al. (2019) Developmental neurotoxicity in the context of multiple sevoflurane exposures: Potential role of histone deacetylase 6. Neurotoxicol Teratol. PMID 31251981
- Fusco C et al. (2012) The E3-ubiquitin ligase TRIM50 interacts with HDAC6 and p62, and promotes the sequestration and clearance of ubiquitinated proteins into the aggresome. PLoS One. PMID 22792322
- Cook C et al. (2012) Loss of HDAC6, a novel CHIP substrate, alleviates abnormal tau accumulation. Hum Mol Genet. PMID 22492994
- Mo Z et al. (2018) Aberrant GlyRS-HDAC6 interaction linked to axonal transport deficits in Charcot-Marie-Tooth neuropathy. Nat Commun. PMID 29520015
- Ding H et al. (2008) Histone deacetylase 6 interacts with the microtubule-associated protein tau. J Neurochem. PMID 18636984
- Sen A et al. (2015) ApoE4 and Aβ Oligomers Reduce BDNF Expression via HDAC Nuclear Translocation. J Neurosci. PMID 25972179
- Beurel E (2011) HDAC6 regulates LPS-tolerance in astrocytes. PLoS One. PMID 22022450
- Wang R et al. (2019) ATP13A2 facilitates HDAC6 recruitment to lysosome to promote autophagosome-lysosome fusion. J Cell Biol. PMID 30538141
- Ryu HW et al. (2017) HDAC6 regulates sensitivity to cell death in response to stress and post-stress recovery. Cell Stress Chaperones. PMID 28116619
- Birdsey GM et al. (2012) The transcription factor Erg regulates expression of histone deacetylase 6 and multiple pathways involved in endothelial cell migration and angiogenesis. Blood. PMID 22117042
- Gal J et al. (2013) HDAC6 regulates mutant SOD1 aggregation through two SMIR motifs and tubulin acetylation. J Biol Chem. PMID 23580651
- Kwon S et al. (2007) The deacetylase HDAC6 is a novel critical component of stress granules involved in the stress response. Genes Dev. PMID 18079183
- Into T et al. (2010) Regulation of MyD88 aggregation and the MyD88-dependent signaling pathway by sequestosome 1 and histone deacetylase 6. J Biol Chem. PMID 20837465
- Wu Y et al. (2010) IIp45 inhibits cell migration through inhibition of HDAC6. J Biol Chem. PMID 20008322
- Jian WX et al. (2020) Donepezil attenuates vascular dementia in rats through increasing BDNF induced by reducing HDAC6 nuclear translocation. Acta Pharmacol Sin. PMID 31913348
- Ling X et al. (2020) Exosomes from human urine-derived stem cells enhanced neurogenesis via miR-26a/HDAC6 axis after ischaemic stroke. J Cell Mol Med. PMID 31667951
- Zhang X et al. (2007) HDAC6 modulates cell motility by altering the acetylation level of cortactin. Mol Cell. PMID 17643370
- Yang W et al. (2018) HDAC6 inhibition induces glioma stem cells differentiation and enhances cellular radiation sensitivity through the SHH/Gli1 signaling pathway. Cancer Lett. PMID 29222038
- Guo J et al. (2020) Effects of velvet antler polypeptides on Alzheimer's disease cell model via miR-613 HDAC6 pathway. Pak J Pharm Sci. PMID 33361033
- Watanabe S et al. (2020) Aggresome formation and liquid-liquid phase separation independently induce cytoplasmic aggregation of TAR DNA-binding protein 43. Cell Death Dis. PMID 33097688
- Fan B et al. (2020) ATP depletion induced cochlear hair cells death through histone deacetylation in vitro. Neurosci Lett. PMID 32200029
- Youn GS et al. (2017) Crosstalk between HDAC6 and Nox2-based NADPH oxidase mediates HIV-1 Tat-induced pro-inflammatory responses in astrocytes. Redox Biol. PMID 28499252
- Watabe M et al. (2011) Protein kinase CK2 regulates the formation and clearance of aggresomes in response to stress. J Cell Sci. PMID 21486957
- Rivieccio MA et al. (2009) HDAC6 is a target for protection and regeneration following injury in the nervous system. Proc Natl Acad Sci U S A. PMID 19884510
- Olzmann JA et al. (2007) Parkin-mediated K63-linked polyubiquitination targets misfolded DJ-1 to aggresomes via binding to HDAC6. J Cell Biol. PMID 17846173
- Ma J et al. (2018) Pharmacological inhibition of HDAC6 reverses cognitive impairment and tau pathology as a result of cisplatin treatment. Acta Neuropathol Commun. PMID 30270813
- Southwood CM et al. (2007) Microtubule deacetylases, SirT2 and HDAC6, in the nervous system. Neurochem Res. PMID 16933150
- . PMID 19167333
- Parmigiani RB et al. (2008) HDAC6 is a specific deacetylase of peroxiredoxins and is involved in redox regulation. Proc Natl Acad Sci U S A. PMID 18606987
- Olzmann JA et al. (2008) Aggresome formation and neurodegenerative diseases: therapeutic implications. Curr Med Chem. PMID 18220762
- Pugacheva EN et al. (2007) HEF1-dependent Aurora A activation induces disassembly of the primary cilium. Cell. PMID 17604723
- Dubois F et al. (2017) Paxillin regulates cell polarization and anterograde vesicle trafficking during cell migration. Mol Biol Cell. PMID 29046398
- Fukuda T et al. (2016) Rescue of CAMDI deletion-induced delayed radial migration and psychiatric behaviors by HDAC6 inhibitor. EMBO Rep. PMID 27737934
- Todd PK et al. (2010) Histone deacetylases suppress CGG repeat-induced neurodegeneration via transcriptional silencing in models of fragile X tremor ataxia syndrome. PLoS Genet. PMID 21170301
- Roca-Agujetas V et al. (2021) Cholesterol alters mitophagy by impairing optineurin recruitment and lysosomal clearance in Alzheimer's disease. Mol Neurodegener. PMID 33685483
- Youn GS et al. (2015) HDAC6 mediates HIV-1 tat-induced proinflammatory responses by regulating MAPK-NF-kappaB/AP-1 pathways in astrocytes. Glia. PMID 26031809
- Yoshino Y et al. (2022) Corticosterone-mediated regulation and functions of miR-218-5p in rat brain. Sci Rep. PMID 34996981
- Iaconelli J et al. (2017) Lysine Deacetylation by HDAC6 Regulates the Kinase Activity of AKT in Human Neural Progenitor Cells. ACS Chem Biol. PMID 28628306
- . PMID 30320895
- Jianhua F et al. (2017) Chronic social defeat stress leads to changes of behaviour and memory-associated proteins of young mice. Behav Brain Res. PMID 27609644
- Yan J et al. (2013) SQSTM1/p62 interacts with HDAC6 and regulates deacetylase activity. PLoS One. PMID 24086678
- Balmik AA et al. (2022) Inter-relationship of Histone Deacetylase-6 with Tau-cytoskeletal organization and remodeling. Eur J Cell Biol. PMID 35092942
- . PMID 20886111
- Mazzetti S et al. (2020) Phospho-HDAC6 Gathers Into Protein Aggregates in Parkinson's Disease and Atypical Parkinsonisms. Front Neurosci. PMID 32655357
- Chen S et al. (2010) HDAC6 regulates mitochondrial transport in hippocampal neurons. PLoS One. PMID 20520769
- Li Y et al. (2013) Histone deacetylase 6 plays a role as a distinct regulator of diverse cellular processes. FEBS J. PMID 23181831
- Liu Z et al. (2020) Histone deacetylase-6 modulates amyloid beta-induced cognitive dysfunction rats by regulating PTK2B. Neuroreport. PMID 32453021
- Fazal R et al. (2021) HDAC6 inhibition restores TDP-43 pathology and axonal transport defects in human motor neurons with TARDBP mutations. EMBO J. PMID 33694180
- Ageta-Ishihara N et al. (2013) Septins promote dendrite and axon development by negatively regulating microtubule stability via HDAC6-mediated deacetylation. Nat Commun. PMID 24113571
- Wang M et al. (2022) Upregulation of MDH1 acetylation by HDAC6 inhibition protects against oxidative stress-derived neuronal apoptosis following intracerebral hemorrhage. Cell Mol Life Sci. PMID 35678904
- Perry S et al. (2017) The Role of Histone Deacetylase 6 in Synaptic Plasticity and Memory. Cell Rep. PMID 28178513
- Su M et al. (2016) HDAC6 Regulates the Chaperone-Mediated Autophagy to Prevent Oxidative Damage in Injured Neurons after Experimental Spinal Cord Injury. Oxid Med Cell Longev. PMID 26649145
- Boyault C et al. (2007) HDAC6 controls major cell response pathways to cytotoxic accumulation of protein aggregates. Genes Dev. PMID 17785525
- Govindarajalu G et al. (2018) N-terminal truncations of human bHLH transcription factor Twist1 leads to the formation of aggresomes. Mol Cell Biochem. PMID 28779345
- Xu L et al. (2021) HDAC6 Negatively Regulates miR-155-5p Expression to Elicit Proliferation by Targeting RHEB in Microvascular Endothelial Cells under Mechanical Unloading. Int J Mol Sci. PMID 34638868
- Lafarga V et al. (2012) A novel GRK2/HDAC6 interaction modulates cell spreading and motility. EMBO J. PMID 22193721
- Mak AB et al. (2012) Regulation of CD133 by HDAC6 promotes β-catenin signaling to suppress cancer cell differentiation. Cell Rep. PMID 23084749
- Dompierre JP et al. (2007) Histone deacetylase 6 inhibition compensates for the transport deficit in Huntington's disease by increasing tubulin acetylation. J Neurosci. PMID 17392473
- Zhang L et al. (2015) Proteomic identification and functional characterization of MYH9, Hsc70, and DNAJA1 as novel substrates of HDAC6 deacetylase activity. Protein Cell. PMID 25311840
- Brush MH et al. (2004) Deactylase inhibitors disrupt cellular complexes containing protein phosphatases and deacetylases. J Biol Chem. PMID 14670976
- Li B et al. (2021) Acetylation of NDUFV1 induced by a newly synthesized HDAC6 inhibitor HGC rescues dopaminergic neuron loss in Parkinson models. iScience. PMID 33851105
- Saunders HAJ et al. (2022) Acetylated α-tubulin K394 regulates microtubule stability to shape the growth of axon terminals. Curr Biol. PMID 35081332
- Ran J et al. (2020) ASK1-Mediated Phosphorylation Blocks HDAC6 Ubiquitination and Degradation to Drive the Disassembly of Photoreceptor Connecting Cilia. Dev Cell. PMID 32275885
- Skoge RH et al. (2016) SIRT2 inactivation reveals a subset of hyperacetylated perinuclear microtubules inaccessible to HDAC6. J Cell Sci. PMID 27311481
- Mahady L et al. (2018) Frontal Cortex Epigenetic Dysregulation During the Progression of Alzheimer's Disease. J Alzheimers Dis. PMID 29439356
- Han Y et al. (2009) Acetylation of histone deacetylase 6 by p300 attenuates its deacetylase activity. Biochem Biophys Res Commun. PMID 19344692
- Hubbert C et al. (2002) HDAC6 is a microtubule-associated deacetylase. Nature. PMID 12024216
- He Q et al. (2014) Primary cilia in stem cells and neural progenitors are regulated by neutral sphingomyelinase 2 and ceramide. Mol Biol Cell. PMID 24694597
- Dhanyamraju PK et al. (2015) Histone deacetylase 6 represents a novel drug target in the oncogenic Hedgehog signaling pathway. Mol Cancer Ther. PMID 25552369